Vitamin B6 metabolism in Aliivibrio sp.
Subsystem of Aliivibrio_sp__A21_bc65__testmultiplegenomes_RAST_fbamodel_SEED_model (TheMEMOLab/SalmonMicrobialGenomeAtlas_SMGA), a genome-scale metabolic model of Aliivibrio sp.. It holds 12 reactions and 9 genes.
The model file names no subsystems; reactions are grouped by the subsystem or pathway that their identifiers have in BiGG, VMH, KEGG or MetaCyc, so a group may be only a fragment of its pathway.

1. pyridoxine 5'-phosphate synthase, EC 2.6.99.2
   1-deoxy-D-xylulose5-phosphate + 3-Amino-2-oxopropyl phosphate => 2 H2O + Phosphate + H+ + Pyridoxine phosphate  (cytosol_0)
   Genes: Aliivibrio_sp._A21_bc65__testmultiplegenomes.RAST.CDS.2729

2. Pyridoxine 5-phosphate:oxygen oxidoreductase (deaminating), EC 1.4.3.5
   O2 + Pyridoxine phosphate => Pyridoxal phosphate + H2O2  (cytosol_0)
   Genes: Aliivibrio_sp._A21_bc65__testmultiplegenomes.RAST.CDS.3817

3. pyridoxal-5'-phosphate phosphohydrolase, EC 3.1.3.74
   H2O + Pyridoxal phosphate => Phosphate + Pyridoxal  (cytosol_0)
   Genes: Aliivibrio_sp._A21_bc65__testmultiplegenomes.RAST.CDS.2335

4. ATP:pyridoxal 5'-phosphotransferase, EC 2.7.1.35
   ATP + Pyridoxal => ADP + Pyridoxal phosphate + H+  (cytosol_0)
   Genes: Aliivibrio_sp._A21_bc65__testmultiplegenomes.RAST.CDS.2758

5. D-erythrose 4-phosphate:NAD+ oxidoreductase, EC 1.2.1.72
   H2O + NAD + D-Erythrose4-phosphate => NADH + 2 H+ + 4-Phosphoerythronate  (cytosol_0)
   Genes: Aliivibrio_sp._A21_bc65__testmultiplegenomes.RAST.CDS.1730

6. 4-phospho-D-erythronate:NAD+ 2-oxidoreductase, EC 1.1.1.290
   NAD + 4-Phosphoerythronate <=> NADH + H+ + 2-Oxo-3-hydroxy-4-phosphobutanoate  (cytosol_0)
   Genes: Aliivibrio_sp._A21_bc65__testmultiplegenomes.RAST.CDS.302

7. O-Phospho-4-hydroxy-L-threonine:2-oxoglutarate aminotransferase, EC 2.6.1.52
   2-Oxoglutarate + 4-(Phosphonooxy)-threonine <=> L-Glutamate + 2-Oxo-3-hydroxy-4-phosphobutanoate  (cytosol_0)
   Genes: Aliivibrio_sp._A21_bc65__testmultiplegenomes.RAST.CDS.1248

8. NAD-dependent threonine 4-phosphate dehydrogenase, EC 1.1.1.262
   NAD + 4-(Phosphonooxy)-threonine <=> NADH + H+ + 2-Amino-3-oxo-4-phosphonooxybutyrate  (cytosol_0)
   Genes: Aliivibrio_sp._A21_bc65__testmultiplegenomes.RAST.CDS.1911

9. O-Phospho-4-hydroxy-L-threonine phospho-lyase (adding water), EC 4.2.3.1
   H2O + 4-(Phosphonooxy)-threonine => Phosphate + 4-Hydroxy-L-threonine  (cytosol_0)
   Genes: Aliivibrio_sp._A21_bc65__testmultiplegenomes.RAST.CDS.2698

10. ATP pyridoxine 5 phosphotransferase, EC 2.7.1.-, 2.7.1.35
   ATP + Pyridoxol => ADP + H+ + Pyridoxine phosphate  (cytosol_0)
   Genes: Aliivibrio_sp._A21_bc65__testmultiplegenomes.RAST.CDS.2758

11. ATP:pyridoxal 5'-phosphotransferase, EC 2.7.1.35
   ATP + PM => ADP + H+ + Pyridoxamine phosphate  (cytosol_0)
   Genes: Aliivibrio_sp._A21_bc65__testmultiplegenomes.RAST.CDS.2758

12. Pyridoxamine-5'-phosphate:oxygen oxidoreductase (deaminating), EC 1.4.3.5
   H2O + O2 + Pyridoxamine phosphate => NH3 + Pyridoxal phosphate + H2O2  (cytosol_0)
   Genes: Aliivibrio_sp._A21_bc65__testmultiplegenomes.RAST.CDS.3817

Genes: Aliivibrio_sp._A21_bc65__testmultiplegenomes.RAST.CDS.2729, Aliivibrio_sp._A21_bc65__testmultiplegenomes.RAST.CDS.1730, Aliivibrio_sp._A21_bc65__testmultiplegenomes.RAST.CDS.3817, Aliivibrio_sp._A21_bc65__testmultiplegenomes.RAST.CDS.1911, Aliivibrio_sp._A21_bc65__testmultiplegenomes.RAST.CDS.2335, Aliivibrio_sp._A21_bc65__testmultiplegenomes.RAST.CDS.302, Aliivibrio_sp._A21_bc65__testmultiplegenomes.RAST.CDS.2758, Aliivibrio_sp._A21_bc65__testmultiplegenomes.RAST.CDS.2698, Aliivibrio_sp._A21_bc65__testmultiplegenomes.RAST.CDS.1248